Prepl
Organism: Mus musculus (translated from human by orthology)
Identifier: Q8C167
Protein name: Prolyl endopeptidase-like

Regulation collected from pathway and interaction resources:
Ar (Androgen receptor) regulates transcription of Prepl [HTRIdb; PMID 20610535]
Binding partners, no direction known: Coil [HPRD, SPIKE; PMID 16713569]